MapMan bin: RNA biosynthesis > organelle machinery > RNA polymerase activities > plastid-encoded RNA polymerase (PEP) complex > essential co-factor components > component PAP1/TAC3
Species: Digitaria exilis
Database: MapMan bin assignment (PLAZA 5.0)
Identifier: 15.6.1.2.2.1
Parent bin: RNA biosynthesis > organelle machinery > RNA polymerase activities > plastid-encoded RNA polymerase (PEP) complex > essential co-factor components

Genes assigned to this bin (1):
- Dexi9A01G0021530
